DTTP biosynthesis in Megasphaera elsdenii DSM 20460

Class: Pyrimidine metabolism. Proteins placed by automatic annotation (unreviewed entries).

Member: thymidylate synthase (EC 2.1.1.45). Genes: thyA (MELS_1411, G0VQA4)
  dUMP + (6R)-5,10-methylene-5,6,7,8-tetrahydrofolate = 7,8-dihydrofolate + dTMP [RHEA:12104]
